Transport in Gardnerella swidsinskii
Subsystem of 2792979.8 (emmamglass/bacterialvaginosis_interactions), a genome-scale metabolic model of Gardnerella swidsinskii. It holds 63 reactions.
The model file names no subsystems; reactions are grouped by the subsystem or pathway that their identifiers have in BiGG, VMH, KEGG or MetaCyc, so a group may be only a fragment of its pathway.

1. LalaDgluMdapDala (pentapeptide) transport via diffusion (extracellular to periplasm) (rxn08009_c)
   L-alanine-D-glutamate-meso-2,6-diaminoheptanedioate-D-alanine [extracellular] ⇌ L-alanine-D-glutamate-meso-2,6-diaminoheptanedioate-D-alanine [cytosol]

2. manganese transport in via permease (no H+) (rxn08947_c)
   Mn2+ [extracellular] ⇌ Mn2+ [cytosol]

3. Trithionate Reductase (rxn30532_c)
   Trithionate [extracellular] + Ubiquinol-8 [extracellular] ⇌ Ubiquinone-8 [cytosol] + Sulfite [cytosol] + H2S2O3 [cytosol]

4. sulfate transport exchange via proton symport (rxn10604_c)
   H+ [extracellular] + Sulfite [extracellular] ⇌ H+ [cytosol] + Sulfite [cytosol]

5. Tetrathionate Reductase (rxn13752_c)
   Tetrathionate [extracellular] + methymenaquinol 7 [extracellular] ⇌ 2 H2S2O3 [cytosol] + methylmenaquinone 7 [cytosol]

6. Co(III) Reductase: S. oneidensis (rxn13679_c)
   methymenaquinol 7 [extracellular] + 2 Co3+ [extracellular] ⇌ methylmenaquinone 7 [cytosol] + 2 H+ [cytosol] + 2 Co2+ [cytosol]

7. citrate transport in via Co complex (rxn05522_c)
   H+ [extracellular] + Citrate [extracellular] + Co2+ [extracellular] ⇌ H+ [cytosol] + Citrate [cytosol] + Co2+ [cytosol]

8. Dicarboxylate/tricarboxylate carrier (oaa:cit) (rxn34518_c)
   Oxaloacetate [extracellular] + Citrate [extracellular] ⇌ Citrate [cytosol] + Oxaloacetate [cytosol]

9. Sulfite Reductase (methylmenaquinone) (rxn13746_c)
   Sulfite [extracellular] + 3 methymenaquinol 7 [extracellular] ⇌ 3 H2O [cytosol] + H2S [cytosol] + 3 methylmenaquinone 7 [cytosol]

10. Fe (III) Reductase (methylmenaquinone 7: 2H per 2 e-) (rxn13703_c)
   2 fe3 [extracellular] + methymenaquinol 7 [extracellular] ⇌ 2 H+ [cytosol] + 2 Fe2+ [cytosol] + methylmenaquinone 7 [cytosol]

11. Acyl-[acyl-carrier-protein] transporter, mitochondrial (rxn13152_c)
   Acetyl-ACP [extracellular] ⇌ Acetyl-ACP [cytosol]

12. Dipeptide transport (ala-gln) (rxn30269_c)
   L-ala-L-gln [extracellular] ⇌ L-ala-L-gln [cytosol]

13. Dipeptide transport (ala-his) (rxn30265_c)
   L-ala-L-his [extracellular] ⇌ L-ala-L-his [cytosol]

14. squalene endoplamic reticular transport (rxn09639_c)
   Supraene [extracellular] ⇌ Supraene [cytosol]

15. Acyl-[acyl-carrier-protein] transporter, mitochondrial (rxn13157_c)
   hexadecanoyl-acp [extracellular] ⇌ hexadecanoyl-acp [cytosol]

16. calcium transport in/out via proton antiporter (rxn05514_c), EC 2.A.19.-.-
   Ca2+ [extracellular] + H+ [extracellular] ⇌ Ca2+ [cytosol] + H+ [cytosol]

17. Transport of dethiobiotin, mitochondrial (rxn13121_c)
   Dethiobiotin [extracellular] ⇌ Dethiobiotin [cytosol]

18. Dipeptide transport (met-ala) (rxn30281_c)
   L-met-L-ala [extracellular] ⇌ L-met-L-ala [cytosol]

19. sphinganine 1-phosphate endoplasmic reticular transport (rxn13396_c)
   Sphinganine 1-phosphate [extracellular] ⇌ Sphinganine 1-phosphate [cytosol]

20. UDP-N-acetyl-D-glucosamine transport via diffusion (extracellular to periplasm) (rxn09342_c)
   UDP-N-acetylglucosamine [extracellular] ⇌ UDP-N-acetylglucosamine [cytosol]

21. oxygen transport via diffusion (extracellular to periplasm) (rxn09031_c)
   O2 [extracellular] ⇌ O2 [cytosol]

22. 5-Methyltetrahydrofolate mitochondrial transport via diffusion (rxn09789_c)
   5-Methyltetrahydrofolate [extracellular] ⇌ 5-Methyltetrahydrofolate [cytosol]

23. Intracellular_FADH2_transport (rxn31570_c)
   FADH2 [extracellular] ⇌ FADH2 [cytosol]

24. fatty acid peroxisomal transport (rxn09842_c)
   tetracosanoate [extracellular] ⇌ tetracosanoate [cytosol]

25. TRANS-RXN0-480.cp (rxn29220_c)
   Selenocysteine [extracellular] ⇌ Selenocysteine [cytosol]

26. L-Prolinylglycine transport via diffusion (extracellular to periplasm) (rxn09190_c)
   L-Prolinylglycine [extracellular] ⇌ L-Prolinylglycine [cytosol]

27. all-trans-Octaprenyl diphosphate (rxn09732_c)
   Farnesylfarnesylgeraniol [extracellular] ⇌ Farnesylfarnesylgeraniol [cytosol]

28. Mitochondrial thiamine pyrophosphate carrier 1 (rxn13096_c)
   TPP [extracellular] ⇌ TPP [cytosol]

29. - (rxn32288_c)
   Malonyl-CoA [extracellular] ⇌ Malonyl-CoA [cytosol]

30. farnesyl diphosphate transport (mitochondrial) (rxn13290_c)
   Farnesyldiphosphate [extracellular] ⇌ Farnesyldiphosphate [cytosol]

31. fatty acid peroxisomal transport via ABC system (rxn09851_c)
   H2O [extracellular] + Tetradecenoyl-CoA [extracellular] + ATP [cytosol] ⇌ Tetradecenoyl-CoA [cytosol] + ADP [cytosol] + Phosphate [cytosol] + H+ [cytosol]

32. Dipeptide transport (ala-leu) (rxn30267_c)
   L-ala-L-leu [extracellular] ⇌ L-ala-L-leu [cytosol]

33. sulfate transport via sodium symport (rxn12811_c)
   Sulfate [extracellular] + 2 Na+ [extracellular] ⇌ Sulfate [cytosol] + 2 Na+ [cytosol]

34. Chloride/Proton Antiport (rxn08233_c)
   2 Cl- [extracellular] + H+ [extracellular] ⇌ H+ [cytosol] + 2 Cl- [cytosol]

35. fructoselysine transporter via diffusion (extracellular) (rxn08534_c)
   fructoselysine [extracellular] ⇌ fructoselysine [cytosol]

36. Trans-Rxnavi-26524.Ce.Brachyexp.Cpd0-1133_Cpd0-1133 (rxn29628_c)
   H+ [extracellular] + Celloheptaose [extracellular] ⇌ H+ [cytosol] + Celloheptaose [cytosol]

37. dAMP transport via diffusion (extracellular to periplasm) (rxn08303_c)
   dAMP [extracellular] ⇌ dAMP [cytosol]

38. 3-Methyl-2-oxopentanoate transport, diffusion, mitochondrial (rxn09798_c)
   3MOP [extracellular] ⇌ 3MOP [cytosol]

39. 3-methyl-2-oxobutanoate transport, diffusion, mitochondrial (rxn09799_c)
   3-Methyl-2-oxobutanoate [extracellular] ⇌ 3-Methyl-2-oxobutanoate [cytosol]

40. D-alanyl-D-alanine (DalaDala) transport via diffusion (extracellular to periplasm) (rxn08099_c)
   Ala-Ala [extracellular] ⇌ Ala-Ala [cytosol]

41. TRANS-RXN0-479.cp (rxn29219_c)
   Selenite [extracellular] + H2O [extracellular] + ATP [cytosol] ⇌ ADP [cytosol] + Phosphate [cytosol] + H+ [cytosol] + Selenite [cytosol]

42. catechol transport via diffusion ( periplasm) (rxn12790_c)
   Catechol [extracellular] ⇌ Catechol [cytosol]

43. Trans-Rxnbwi-115525.Ce.Maizeexp.Mg+2_Mg+2 (rxn13722_c)
   H+ [extracellular] + Mg [extracellular] ⇌ H+ [cytosol] + Mg [cytosol]

44. Ferric Iron Updtake (Oxidizing), Plasma Membrane (rxn34424_c)
   O2 [extracellular] + 4 H+ [extracellular] + 4 Fe2+ [extracellular] ⇌ 4 fe3 [cytosol] + 2 H2O [cytosol]

45. Trans-Rxnbwi-115637.Ce.Maizeexp.Trp_Trp (rxn05663_c), EC 2.A.3.1.-
   L-Tryptophan [extracellular] + H+ [extracellular] ⇌ L-Tryptophan [cytosol] + H+ [cytosol]

46. glucose transport via diffusion (extracellular to periplasm) (rxn08617_c)
   D-Glucose [extracellular] ⇌ D-Glucose [cytosol]

47. Cotransport of L-leucine and H+ (rxn46214_c)
   2 H+ [extracellular] + 2 L-Leucine [extracellular] ⇌ 2 H+ [cytosol] + 2 L-Leucine [cytosol]

48. Trans-Rxnbwi-115637.Ce.Maizeexp.Tyr_Tyr (rxn05301_c), EC 2.A.3.1.-
   L-Tyrosine [extracellular] + H+ [extracellular] ⇌ H+ [cytosol] + L-Tyrosine [cytosol]

49. Trans-Rxnbwi-115637.Ce.Maizeexp.Thr_Thr (rxn05300_c)
   H+ [extracellular] + L-Threonine [extracellular] ⇌ H+ [cytosol] + L-Threonine [cytosol]

50. Cotransport of L-histidine and H+ (rxn44825_c)
   2 H+ [extracellular] + 2 L-Histidine [extracellular] ⇌ 2 H+ [cytosol] + 2 L-Histidine [cytosol]

51. Trans-Rxnbwi-115637.Ce.Maizeexp.Asn_Asn (rxn05508_c)
   H+ [extracellular] + L-Asparagine [extracellular] ⇌ H+ [cytosol] + L-Asparagine [cytosol]

52. Cotransport of L-methionine and H+ (rxn47471_c)
   2 L-Methionine [extracellular] + 2 H+ [extracellular] ⇌ 2 L-Methionine [cytosol] + 2 H+ [cytosol]

53. Cotransport of L-serine and H+ (rxn42988_c)
   2 L-Serine [extracellular] + 2 H+ [extracellular] ⇌ 2 L-Serine [cytosol] + 2 H+ [cytosol]

54. sodium independent glutamine/arginine exchange (rxn27379_c)
   L-Arginine [extracellular] + L-Glutamine [extracellular] ⇌ L-Arginine [cytosol] + L-Glutamine [cytosol]

55. L-Lysine Transport Out Via Proton Antiport Reversible (rxn05305_c)
   L-Lysine [extracellular] + H+ [extracellular] ⇌ L-Lysine [cytosol] + H+ [cytosol]

56. Cotransport of L-glycine and H+ (rxn42058_c)
   2 Glycine [extracellular] + 2 H+ [extracellular] ⇌ 2 Glycine [cytosol] + 2 H+ [cytosol]

57. - (rxn32502_c)
   L-Glutamate [extracellular] + L-Proline [extracellular] ⇌ L-Glutamate [cytosol] + L-Proline [cytosol]

58. aspartate-glutamate peroxisomal shuttle (rxn09865_c)
   L-Glutamate [extracellular] + L-Aspartate [extracellular] ⇌ L-Glutamate [cytosol] + L-Aspartate [cytosol]

59. Cotransport of L-cysteine and H+ (rxn47074_c)
   2 H+ [extracellular] + 2 L-Cysteine [extracellular] ⇌ 2 H+ [cytosol] + 2 L-Cysteine [cytosol]

60. Cotransport of L-phenylalanine and H+ (rxn40745_c)
   2 L-Phenylalanine [extracellular] + 2 H+ [extracellular] ⇌ 2 L-Phenylalanine [cytosol] + 2 H+ [cytosol]

61. Trans-Rxnbwi-115637.Ce.Maizeexp.Val_Val (rxn05669_c)
   H+ [extracellular] + L-Valine [extracellular] ⇌ H+ [cytosol] + L-Valine [cytosol]

62. Trans-Rxnbwi-115637.Ce.Maizeexp.Ile_Ile (rxn05244_c)
   H+ [extracellular] + L-Isoleucine [extracellular] ⇌ H+ [cytosol] + L-Isoleucine [cytosol]

63. Cotransport of L-alanine and H+ (rxn47859_c)
   2 L-Alanine [extracellular] + 2 H+ [extracellular] ⇌ 2 L-Alanine [cytosol] + 2 H+ [cytosol]